Glycine biosynthesis in Desulfotomaculum copahuensis

Class: Amino-acid biosynthesis. Proteins placed by automatic annotation (unreviewed entries).

Sub-pathway: glycine from L-serine
Step 1 of 1: glycine hydroxymethyltransferase (EC 2.1.2.1). Genes: glyA (A6M21_15100, A0A1B7LB78)
  (6R)-5,10-methylene-5,6,7,8-tetrahydrofolate + glycine + H2O = (6S)-5,6,7,8-tetrahydrofolate + L-serine [RHEA:15481]
